Pathway: Cationic antimicrobial peptide (CAMP) resistance - Snodgrassella alvi
KEGG pathway salv01503
Organism: Snodgrassella alvi (Prokaryotes > Bacteria > Betaproteobacteria > Snodgrassella)
Derived from the reference map by orthology, which does not show that the pathway is active here.
Only part of this genome's gene assignments is listed here.
Class: Human Diseases > Drug resistance: antimicrobial

Cationic antimicrobial peptides (CAMPs) play an important role in host defense against microbial infection and are key components of the innate immune response. These are found among all classes of life ranging from prokaryotes to humans. In addition to the natural peptides, thousands of synthetic variants have been produced. CAMPs weaken the integrity of the bacterial inner and outer membranes and subsequently kill bacterial cells. On the other hand, bacteria have developed a number of mechanisms against CAMPs. These resistance mechanisms include decreased affinity to CAMPs by substitution of anionic cell surface constituents with cationic molecules; biosynthesis and crosslinking of cell envelope components; external trapping mechanisms that bind or neutralize the CAMPs by direct secretion of proteins, or the release of CAMPs binding molecules from the host cell surface; membrane efflux pumps; and production of peptidases.

Interactions and regulation (reference wiring, genes placed by orthology)
  SALWKB2_0175 [acrA] binds SALWKB2_0176 [acrB].
  The complex of SALWKB2_0175 [acrA] + SALWKB2_0176 [acrB] binds SALWKB2_1425 [tolC].
  SALWKB2_0051 [lpxA] activates KDO2-lipid A.

Genes
  SALWKB2_0051: Acyl-[acyl-carrier-protein]--UDP-N-acetylglucosamine O-acyltransferase [K00677; EC 2.3.1.129]
  SALWKB2_0961: N-acetylmuramoyl-L-alanine amidase [K01448; EC 3.5.1.28]
  SALWKB2_0175: RND efflux system, membrane fusion protein CmeA [K03585]
  SALWKB2_0827: Periplasmic thiol:disulfide interchange protein DsbA [K03673; EC 1.8.4.15]
  SALWKB2_0567: putative membrane-associated, metal-dependent hydrolase [K03760; EC 2.7.8.43]
  SALWKB2_0675: Serine protease precursor MucD/AlgY associated with sigma factor RpoE [K04771; EC 3.4.21.107]
  SALWKB2_1425: Type I secretion outer membrane protein, TolC precursor [K12340]
  SALWKB2_0176: RND efflux system, inner membrane transporter CmeB [K18138]
